Photosynthesis > photophosphorylation > cytochrome b6/f complex > assembly > CCS cytochrome f/c6 maturation system (system II)
Setaria viridis, MapMan bin assignment (PLAZA 5.0)

Identifier: 1.1.2.9.2
Parent bin: Photosynthesis > photophosphorylation > cytochrome b6/f complex > assembly
Child terms with annotated genes: Photosynthesis > photophosphorylation > cytochrome b6/f complex > assembly > CCS cytochrome f/c6 maturation system (system II) > assembly factor (Ccs1/CcsB) (1); Photosynthesis > photophosphorylation > cytochrome b6/f complex > assembly > CCS cytochrome f/c6 maturation system (system II) > assembly factor (Ccs5/CcdA) (2)

Photosynthesis > photophosphorylation > cytochrome b6/f complex > assembly > CCS cytochrome f/c6 maturation system (system II) > assembly factor (Ccs1/CcsB) (1):
LOC117837297

Photosynthesis > photophosphorylation > cytochrome b6/f complex > assembly > CCS cytochrome f/c6 maturation system (system II) > assembly factor (Ccs5/CcdA) (2):
LOC117864990, LOC117866850
